rtn4rl1
Organism: Xenopus tropicalis

Receptors in cell-cell communication lists:
adgrb1: listed by ConnectomeDB2025; inferred from the human pair; PMID 30477585, 34758294
adgrb3: listed by ConnectomeDB2025; inferred from the human pair; PMID 34758294